# Vibrio coralliilyticus OCN014

Carbohydrate-active enzymes of this genome, by CAZy family (locus or protein name [GenBank protein]).
Taxonomy ID: 190893
Lineage: cellular organisms; Bacteria; Pseudomonadati; Pseudomonadota; Gammaproteobacteria; Vibrionales; Vibrionaceae; Vibrio
Glycoside Hydrolases (GH) in 57 proteins; GlycosylTransferases (GT) in 39 proteins; Polysaccharide Lyases (PL) in 1 proteins; Carbohydrate Esterases (CE) in 3 proteins; Auxiliary Activitys (AA) in 3 proteins; Carbohydrate-Binding Modules (CBM) in 26 proteins

GH1 (1): ABF162_21505 (AscB) [XCY82802.1]
GH2 (2): ABF162_17785 [XCY82201.1]; ABF162_12380 (EbgA) [XCY78786.1]
GH3 (2): ABF162_12730 (NagZ) [XCY78848.1]; ABF162_10205 [XCY78372.1]
GH4 (1): ABF162_12425 [XCY78795.1]
GH9 (1): ABF162_01695 [XCY79807.1]
GH13 (7): ABF162_20195 [XCY82665.1]; ABF162_23295 [XCY81657.1]; ABF162_18795 [XCY82396.1]; ABF162_18280 [XCY82298.1]; ABF162_18610 [XCY82360.1]; ABF162_22915 [XCY81586.1]; ABF162_02750 (TreC) [XCY80006.1]
GH13+CBM26 (1): ABF162_24925 [XCY82988.1]
GH18+CBM5 (1): ABF162_22205 [XCY81447.1]
GH18+CBM5+CBM5 (2): ABF162_23765 [XCY81745.1]; ABF162_10430 [XCY78415.1]
GH18+CBM73 (1): ABF162_24595 [XCY81900.1]
GH19 (1): ABF162_20890 [XCY81200.1]
GH19+CBM5 (1): ABF162_12005 [XCY78714.1]
GH20 (3): ABF162_11720 [XCY78661.1]; ABF162_01685 [XCY79805.1]; ABF162_20950 [XCY81212.1]
GH23 (5): ABF162_11790 (MltF) [XCY78674.1]; ABF162_12690 (SltY) [XCY78840.1]; ABF162_03515 [XCY80132.1]; ABF162_12655 [XCY78833.1]; ABF162_00900 (MltC) [XCY79656.1]
GH23+CBM50+CBM50+CBM50 (1): ABF162_02640 [XCY79986.1]
GH24 (1): ABF162_09335 [XCY78205.1]
GH32 (3): ABF162_18615 [XCY82361.1]; ABF162_05270 [XCY80461.1]; ABF162_06055 [XCY80612.1]
GH36 (2): ABF162_04465 [XCY80310.1]; ABF162_25500 [XCY83094.1]
GH38 (2): ABF162_20450 (MngB) [XCY82714.1]; ABF162_20200 [XCY82666.1]
GH63 (1): ABF162_12410 (YgjK) [XCY78792.1]
GH65 (1): ABF162_18635 [XCY82365.1]
GH73 (1): ABF162_03195 (FlgJ) [XCY80090.1]
GH77 (1): ABF162_20605 (MalQ) [XCY81145.1]
GH94 (1): ABF162_01680 [XCY79804.1]
GH102 (1): ABF162_12085 (MltA) [XCY78730.1]
GH103 (1): ABF162_04075 [XCY80236.1]
GH171 (1): ABF162_10200 [XCY78371.1]
GHnc (6): ABF162_11945 (fragment) [XCY78702.1]; ABF162_13290 [XCY78947.1]; ABF162_18920 [XCY82420.1]; ABF162_07065 [XCY81087.1]; ABF162_10550 (MltG) [XCY78439.1]; ABF162_02825 [XCY80017.1]
GT1 (1): ABF162_13185 [XCY78935.1]
GT2 (5): ABF162_06075 [XCY80616.1]; ABF162_06630 [XCY80720.1]; ABF162_14830 [XCY79225.1]; ABF162_04640 [XCY80343.1]; ABF162_05575 [XCY80519.1]
GT4 (9): ABF162_21625 [XCY81337.1]; ABF162_06670 [XCY80728.1]; ABF162_14655 [XCY79192.1]; ABF162_14770 [XCY79214.1]; ABF162_22985 [XCY81600.1]; ABF162_06635 [XCY80721.1]; ABF162_06665 [XCY80727.1]; ABF162_22960 [XCY81595.1]; ABF162_06675 [XCY80729.1]
GT5 (1): ABF162_04245 (GlgA) [XCY80267.1]
GT9 (3): ABF162_14825 [XCY79224.1]; ABF162_14835 [XCY79226.1]; ABF162_14790 (WaaF) [XCY79217.1]
GT19 (1): ABF162_02595 (LpxB) [XCY79978.1]
GT25 (2): ABF162_14780 [XCY79216.1]; ABF162_14815 [XCY79222.1]
GT26 (1): ABF162_22995 [XCY81602.1]
GT28 (1): ABF162_02130 (MurG) [XCY79889.1]
GT30 (1): ABF162_14805 (WaaA) [XCY79220.1]
GT32 (1): ABF162_14800 [XCY79219.1]
GT35 (1): ABF162_20610 [XCY81146.1]
GT51 (2): ABF162_00095 [XCY79521.1]; ABF162_01630 (MrcB) [XCY79796.1]
GT118 (1): ABF162_14675 (fragment) [XCY79196.1]
GT119 (2): ABF162_02830 (RodA) [XCY80018.1]; ABF162_02125 (FtsW) [XCY79888.1]
GT121 (3): ABF162_06655 [XCY80725.1]; ABF162_23505 [XCY82755.1]; ABF162_14775 [XCY79215.1]
GTnc (4): ABF162_14795 [XCY79218.1]; ABF162_06645 [XCY80723.1]; ABF162_05595 [XCY80523.1]; ABF162_14735 (PseG) [XCY79207.1]
PLnc (1): ABF162_23030 [XCY81609.1]
CE4 (1): ABF162_20805 (PuuE) [XCY81183.1]
CE9 (1): ABF162_11695 (NagA) [XCY78656.1]
CE11 (1): ABF162_02155 (LpxC) [XCY79894.1]
AA10 (1): ABF162_24790 [XCY81938.1]
AA10+CBM5 (2): ABF162_10105 [XCY78352.1]; ABF162_16800 [XCY82010.1]
CBM5 (2): ABF162_10210 [XCY78373.1]; ABF162_21910 [XCY81391.1]
CBM5+CBM5 (1): ABF162_22575 [XCY81520.1]
CBM5+CBM73+GH18 (1): ABF162_02415 [XCY79945.1]
CBM12 (1): ABF162_10160 [XCY78363.1]
CBM13 (1): ABF162_07380 [XCY80864.1]
CBM34+GH13 (1): ABF162_23290 (MalZ) [XCY81656.1]
CBM41+CBM48+GH13+GH13 (1): ABF162_19155 (PulA) [XCY82466.1]
CBM48+GH13 (2): ABF162_20600 (GlgB) [XCY81144.1]; ABF162_19280 (GlgX) [XCY82490.1]
CBM50 (3): ABF162_19470 [XCY82527.1]; ABF162_23855 [XCY81762.1]; ABF162_01430 (NlpD) [XCY79758.1]
CBM50+CBM50+CBM50 (1): ABF162_00440 [XCY79575.1]
CBM73 (1): ABF162_10175 [XCY78366.1]